Organism: Natrinema gari JCM 14663. Proteins placed by automatic annotation (unreviewed entries).

Other members. Genes: C486_04588 (L9ZAM7)

Pathway: poly-(R)-3-hydroxybutanoate biosynthesis (biopolymer metabolism) in Natrinema gari JCM 14663.
